Mannan Metabolism in Cohnella panacarvi Gsoil 349
Subsystem of EMBL GEMs Cohnella panacarvi Gsoil 349, a genome-scale metabolic model of Cohnella panacarvi Gsoil 349. It holds 3 reactions and 1 gene.
The model file names no subsystems; reactions are grouped by the subsystem or pathway that their identifiers have in BiGG, VMH, KEGG or MetaCyc, so a group may be only a fragment of its pathway.

1. Mannase
   H2O + Mannotetraose => D-Mannose + Mannotriose (beta-1,4)  (cytosol)
   Genes: WP_051421766.1

2. Mannase
   H2O + Mannotriose (beta-1,4) => D-Mannose + Mannobiose (beta-1,4)  (cytosol)
   Genes: WP_051421766.1

3. Mannase
   H2O + Mannobiose (beta-1,4) => 2 D-Mannose  (cytosol)
   Genes: WP_051421766.1